Organism: Parapedobacter indicus. Proteins placed by automatic annotation (unreviewed entries).

Sub-pathway: sulfite from sulfate
Step 2 of 3: adenylyl-sulfate kinase (EC 2.7.1.25). Genes: SAMN05444682_102413 (A0A1I3FN75)
  adenosine 5'-phosphosulfate + ATP = 3'-phosphoadenylyl sulfate + ADP + H(+) [RHEA:24152]

Pathway: hydrogen sulfide biosynthesis (sulfur metabolism) in Parapedobacter indicus.
